A KEGG organism pathway
Organism: Geothrix oryzae (Prokaryotes > Bacteria > Acidobacteriota > Geothrix)
Derived from the reference map by orthology, which does not show that the pathway is active here.
Only part of this genome's gene assignments is listed here.

Genes
  dnaK_1 (GETHOR_21790): chaperone protein DnaK [K04043]
  dnaK_2 (GETHOR_28820): chaperone protein DnaK [K04043]
  groL (GETHOR_09750): 60 kDa chaperonin [K04077; EC 5.6.1.7]

This pathway is Integrated stress response (ISR) signaling pathway - Geothrix oryzae.
KEGG pathway gex04156
Class: Cellular Processes > Cell growth and death
